Organism: Lotus japonicus
Source: MapMan bin assignment (MapMan store resource 543)

Glutathione S-conjugate transporter (2):
lotjagi3g1v0103200, lotjagi6g1v0311500

MapMan bin: External stimuli response > toxic compounds > arsenic > vacuolar sequestration
Identifier: 26.7.2.4
Parent bin: External stimuli response > toxic compounds > arsenic
Child terms with annotated genes: External stimuli response > toxic compounds > arsenic > vacuolar sequestration > glutathione S-conjugate transporter (2)
